Organism: Bacteroides salyersiae CL02T12C01. Proteins placed by automatic annotation (unreviewed entries).

Sub-pathway: CoA from (R)-pantothenate
Step 1 of 5: pantothenate kinase (EC 2.7.1.33). Genes: coaX (HMPREF1071_00319, I8Z7V0)
  (R)-pantothenate + ATP = (R)-4'-phosphopantothenate + ADP + H(+) [RHEA:16373]
Step 3 of 5: phosphopantothenoylcysteine decarboxylase (EC 4.1.1.36); phosphopantothenate--cysteine ligase (CTP) (EC 6.3.2.5). Genes: coaBC (HMPREF1071_04013, I8Y2K0)
  N-[(R)-4-phosphopantothenoyl]-L-cysteine + H(+) = (R)-4'-phosphopantetheine + CO2 [RHEA:16793]
  (R)-4'-phosphopantothenate + L-cysteine + CTP = N-[(R)-4-phosphopantothenoyl]-L-cysteine + CMP + diphosphate + H(+) [RHEA:19397]
Step 4 of 5: pantetheine-phosphate adenylyltransferase (EC 2.7.7.3). Genes: coaD (HMPREF1071_01723, I8YTD8)
  (R)-4'-phosphopantetheine + ATP + H(+) = 3'-dephospho-CoA + diphosphate [RHEA:19801]
Step 5 of 5: dephospho-CoA kinase (EC 2.7.1.24). Genes: coaE (HMPREF1071_00090, I9TNK6)
  3'-dephospho-CoA + ATP = ADP + CoA + H(+) [RHEA:18245]

Pathway: coenzyme A biosynthesis (cofactor biosynthesis) in Bacteroides salyersiae CL02T12C01.
